Development of root hair

Organism: Sesamum indicum
Source: Plant Reactome R-SIN-9639861; GO: root hair cell development (GO:0080147)

Inferred computationally, by protein orthology, from the curated rice pathway; names of forms and residue numbers follow that pathway's proteins.

Parent pathway: Root structure development

Steps (the source gives no order):

Reaction 1: Expression of XXT1
Outputs: Homologues of XXT1
Takes place in: cell wall
Where:
  Homologues of XXT1 = any of LOC105171516, LOC105157058

Reaction 2: Expression of EXPA17
Outputs: LOC105157168
Takes place in: cell wall

Reaction 3: Expression of FH1
Outputs: Homologues of FH1
Takes place in: plasma membrane
Where:
  Homologues of FH1 = any of SIN_1008635, SIN_1024349, LOC105163793

Reaction 4: Expression of SNDP1
Outputs: SIN_1004544
Takes place in: plasma membrane

Reaction 5: Expression of AUX1
Outputs: LOC105160898
Takes place in: plasma membrane

Reaction 6: Expression of NOX3
Outputs: SIN_1024175
Takes place in: plasma membrane

Reaction 7: Expression of ABIL2
Outputs: Homologues of PP2C-like
Takes place in: cytosol
Where:
  Homologues of PP2C-like = any of LOC105164646, LOC105161886, LOC105157779, LOC105163292

Reaction 8: Expression of SAPK10
Outputs: SIN_1003687
Takes place in: cytosol

Participating genes (14): LOC105157058, LOC105157168, LOC105157779, LOC105160898, LOC105161886, LOC105163292, LOC105163793, LOC105164646, LOC105171516, SIN_1003687, SIN_1004544, SIN_1008635, SIN_1024175, SIN_1024349